MapMan bin: Protein modification > tyrosine sulfation > tyrosyl protein sulfotransferase
Species: Triticum aestivum
Database: MapMan bin assignment (PLAZA 5.0)
Identifier: 18.6.1
Parent bin: Protein modification > tyrosine sulfation

Genes assigned to this bin (3):
- LOC123165493 (protein-tyrosine sulfotransferase)
- LOC123156765 (protein-tyrosine sulfotransferase)
- LOC123149713 (protein-tyrosine sulfotransferase)
